Peptide hormone biosynthesis

Organism: Rattus norvegicus
Source: Reactome R-RNO-209952; GO: peptide hormone processing (GO:0016486)

Inferred computationally, by protein orthology, from the curated human pathway; names of forms and residue numbers follow that pathway's proteins.

PMID: 4368999

Parent pathway: Peptide hormone metabolism
Sub-pathways:
- Glycoprotein hormones

Steps:

1. Corticotropin cleavage from POMC
POMC(1-241) -> POMC(138-176)
Takes place in: secretory granule lumen
Catalyst: PC1:calcium cofactor, serine-type endopeptidase activity (EC 3.4.21.-)
Where:
  PC1:calcium cofactor = complex of PCSK1, Ca2+
PMID: 9207799, 14463577

Genes (sub-pathways included) (11): Cga, Fshb, Inha, Inhba, Inhbb, Inhbc, Inhbe, Lhb, Pcsk1, Pomc, Tshb